Siroheme biosynthesis in Torulaspora delbrueckii

Class: Porphyrin-containing compound metabolism. Proteins placed by automatic annotation (unreviewed entries).

Other members. Genes: TDEL0G03660 (TDEL_0G03660, G8ZXW6)
